Lactiplantibacillus plantarum 2025
==================================

Carbohydrate-active enzymes of this genome, by CAZy family (locus or protein name [GenBank protein]).
Taxonomy ID: 1385856
Lineage: cellular organisms; Bacteria; Bacillati; Bacillota; Bacilli; Lactobacillales; Lactobacillaceae; Lactiplantibacillus; Lactiplantibacillus plantarum
Glycoside Hydrolases (GH) in 45 proteins; GlycosylTransferases (GT) in 31 proteins; Carbohydrate Esterases (CE) in 1 proteins; Auxiliary Activitys (AA) in 1 proteins; Carbohydrate-Binding Modules (CBM) in 14 proteins

GH1
  N876_13425 [QXD11635.1]
  N876_11940 [QXD11363.1]
  N876_11945 [QXD11364.1]
  N876_12875 [QXD11535.1]
  N876_06270 [QXD13075.1]
GH2
  N876_14760 [QXD11873.1]
GH13
  N876_00110 [QXD11965.1]
  N876_00910 [QXD12117.1]
  N876_01190 (TreC) [QXD12170.1]
  N876_00845 [QXD12105.1]
  N876_13720 [QXD11692.1]
  N876_00895 [QXD12114.1]
  N876_00820 [QXD12101.1]
GH25
  N876_02830 [QXD12457.1]
  N876_07700 [QXD10585.1]
  N876_05095 [QXD12875.1]
  N876_12105 [QXD13392.1]
GH25+CBM50
  N876_09015 [QXD10833.1]
  N876_05385 [QXD12924.1]
GH32
  N876_00885 [QXD12112.1]
GH36
  N876_14770 [QXD11875.1]
  N876_00875 [QXD12110.1]
  N876_14685 [QXD13416.1]
GH38
  N876_13770 [QXD13402.1]
GH42
  N876_14680 (fragment) [QXD11859.1]
  N876_14670 (fragment) [QXD11857.1]
GH65
  N876_00855 [QXD12107.1]
  N876_00125 [QXD11968.1]
  N876_07545 [QXD13320.1]
GH73
  N876_05010 [QXD12858.1]
  N876_11390 [QXD11257.1]
GH78
  N876_14705 [QXD11862.1]
  N876_04140 [QXD12700.1]
  N876_14715 [QXD11864.1]
GH85+CBM32
  N876_00860 [QXD12108.1]
GH170
  N876_14890 [QXD11897.1]
  N876_01130 [QXD12159.1]
  N876_11895 [QXD11356.1]
GHnc
  N876_09055 [QXD10841.1]
  N876_05350 [QXD12918.1]
GT2
  N876_01220 [QXD12176.1]
  N876_11675 [QXD11313.1]
  N876_08970 [QXD10826.1]
  N876_07950 [QXD10632.1]
  N876_07685 [QXD10582.1]
  N876_09400 [QXD10901.1]
  N876_11965 [QXD11368.1]
  N876_05490 [QXD12945.1]
  N876_06375 [QXD13096.1]
  N876_05495 [QXD12946.1]
  N876_06665 [QXD13151.1]
GT4
  N876_09410 [QXD10903.1]
  N876_10870 [QXD11158.1]
  N876_12230 (Asp1) [QXD11414.1]
  N876_12235 [QXD11415.1]
  N876_11455 [QXD11269.1]
  N876_05725 [QXD12990.1]
  N876_05935 [QXD13014.1]
  N876_05940 (Asp1) [QXD13015.1]
  N876_05730 [QXD12991.1]
GT5
  N876_00100 (GlgA) [QXD11963.1]
GT26
  N876_02505 [QXD12400.1]
GT28
  N876_09790 (MurG) [QXD10973.1]
GT35
  N876_00105 [QXD11964.1]
GT51
  N876_07635 [QXD10573.1]
  N876_06310 [QXD13083.1]
GT111
  N876_05530 [QXD12951.1]
GT119
  N876_09570 [QXD10931.1]
  N876_10565 [QXD11101.1]
  N876_08995 [QXD10830.1]
GT125
  N876_05515 [QXD13369.1]
CE9
  N876_02495 (NagA) [QXD12398.1]
AA10
  N876_07410 [QXD13293.1]
CBM34+GH13
  N876_11850 [QXD11348.1]
CBM48+GH13
  N876_00085 (GlgB) [QXD11960.1]
CBM50
  N876_12245 [QXD11417.1]
  N876_08175 [QXD10677.1]
  N876_01400 [QXD12207.1]
  N876_14500 [QXD11828.1]
  N876_12240 [QXD11416.1]
CBM50+CBM50
  N876_09665 [QXD10948.1]
CBM50+GHnc
  N876_12895 [QXD11539.1]
  N876_12890 [QXD11538.1]
  N876_01395 [QXD12206.1]